L-serine biosynthesis in Shigella sonnei Ss046

Class: Amino-acid biosynthesis. Proteins placed by automatic annotation (unreviewed entries).

Sub-pathway: L-serine from 3-phospho-D-glycerate
Step 1 of 3: phosphoglycerate dehydrogenase (EC 1.1.1.95); 2-oxoglutarate reductase (EC 1.1.1.399). Genes: serA (SSON_3065, Q3YXV8)
  (2R)-3-phosphoglycerate + NAD(+) = 3-phosphooxypyruvate + NADH + H(+) [RHEA:12641]
  (R)-2-hydroxyglutarate + NAD(+) = 2-oxoglutarate + NADH + H(+) [RHEA:49612]
Step 3 of 3: phosphoserine phosphatase (EC 3.1.3.3). Genes: serB (SSON_4538, Q3YU06)
  O-phospho-D-serine + H2O = D-serine + phosphate [RHEA:24873]
  O-phospho-L-serine + H2O = L-serine + phosphate [RHEA:21208]
